A KEGG organism pathway
Organism: Arthrobacter caoxuetaonis (Prokaryotes > Bacteria > Actinomycetota > Arthrobacter)
Derived from the reference map by orthology, which does not show that the pathway is active here.

## Interactions and regulation (reference wiring, genes placed by orthology)
  Orthophosphate is linked to NF551_02400 [senX3] (relation type not given).
  NF551_02400 [senX3] activates NF551_02405 [regX3] by phosphorylation.
  NF551_02405 [regX3] induces expression of pstS and NF551_02400 [senX3].
  Potassium cation activates NF551_02020 [kdpD].
  NF551_02020 [kdpD] activates NF551_02015 [kdpE] by phosphorylation.
  NF551_02015 [kdpE] induces expression of kdpA, kdpB and kdpC.
  mtrB activates mtrA by phosphorylation.
  mtrA induces expression of dnaA.

## Genes
  NF551_02400: ATP-binding protein [K07768; EC 2.7.13.3]
  NF551_02405: response regulator transcription factor [K07776]
  pstS (NF551_00575): phosphate ABC transporter substrate-binding protein PstS [K02040]
  pstS (NF551_16105): phosphate ABC transporter substrate-binding protein PstS [K02040]
  NF551_02190: flagellin [K02406]
  NF551_02185: sigma-70 family RNA polymerase sigma factor [K02405]
  NF551_17300: sigma-70 family RNA polymerase sigma factor [K02405]
  NF551_02280: MotA/TolQ/ExbB proton channel family protein [K02556]
  NF551_02020: DUF4118 domain-containing protein [K07646; EC 2.7.13.3]
  NF551_02015: response regulator [K07667]
  kdpA (NF551_02035): potassium-transporting ATPase subunit KdpA [K01546]
  kdpB (NF551_02030): potassium-transporting ATPase subunit KdpB [K01547; EC 7.2.2.6]
  kdpC (NF551_02025): potassium-transporting ATPase subunit KdpC [K01548]
  NF551_06295: tripartite tricarboxylate transporter permease [K07793]
  NF551_08370: COX15/CtaA family protein [K02259; EC 1.17.99.9]
  NF551_11845: trypsin-like peptidase domain-containing protein [K08372; EC 3.4.21.-]
  mtrB (NF551_11755): MtrAB system histidine kinase MtrB [K07654; EC 2.7.13.3]
  mtrA (NF551_11760): MtrAB system response regulator MtrA [K07670]
  dnaA (NF551_00005): chromosomal replication initiator protein DnaA [K02313]
  NF551_15220: metal ABC transporter substrate-binding protein [K11601]
  NF551_15225: metal ABC transporter ATP-binding protein [K11603; EC 7.2.2.5]
  NF551_15230: metal ABC transporter permease [K11602]
  NF551_09690: M15 family metallopeptidase [K07260; EC 3.4.17.14]
  NF551_05820: CoA ester lyase [K01644; EC 4.1.3.34]
  NF551_15680: CoA ester lyase [K01644; EC 4.1.3.34]
  NF551_05655: NADP-dependent malic enzyme [K00027; EC 1.1.1.38]
  NF551_14610: NADP-dependent malic enzyme [K00027; EC 1.1.1.38]
  NF551_13670: nitrate reductase subunit alpha [K00370; EC 1.7.5.1, 1.7.99.-]
  narH (NF551_13665): nitrate reductase subunit beta [K00371; EC 1.7.5.1, 1.7.99.-]
  narI (NF551_13655): respiratory nitrate reductase subunit gamma [K00374; EC 1.7.5.1, 1.7.99.-]
  narJ (NF551_13660): nitrate reductase molybdenum cofactor assembly chaperone [K00373]
  csrA (NF551_02335): carbon storage regulator CsrA [K03563]
  NF551_11570: hypothetical protein [K02651]
  tadA (NF551_11585): Flp pilus assembly complex ATPase component TadA [K02283; EC 7.4.2.8]
  NF551_13890: TadA family conjugal transfer-associated ATPase [K02283; EC 7.4.2.8]
  NF551_11580: type II secretion system F family protein [K12510]
  NF551_13885: hypothetical protein [K12510]
  NF551_11575: type II secretion system F family protein [K12511]
  NF551_13880: type II secretion system F family protein [K12511]
  NF551_10320: P-II family nitrogen regulator [K04751]
  NF551_04260: glutamine synthetase family protein [K01915; EC 6.3.1.2]
  NF551_06860: glutamine synthetase family protein [K01915; EC 6.3.1.2]
  glnA (NF551_06885): type I glutamate--ammonia ligase [K01915; EC 6.3.1.2]
  NF551_08540: acetyl-CoA C-acetyltransferase [K00626; EC 2.3.1.9]
  NF551_10720: acetyl-CoA C-acetyltransferase [K00626; EC 2.3.1.9]
  NF551_12890: acetyl-CoA C-acetyltransferase [K00626; EC 2.3.1.9]
  NF551_06465: cation:dicarboxylase symporter family transporter [K11103]
  NF551_16830: prepilin-type N-terminal cleavage/methylation domain-containing protein [K02650]
  NF551_13965: Crp/Fnr family transcriptional regulator [K10914]
  glsA (NF551_04160): glutaminase A [K01425; EC 3.5.1.2]
  glsA (NF551_08125): glutaminase A [K01425; EC 3.5.1.2]
  NF551_07045: cytochrome ubiquinol oxidase subunit I [K00425; EC 7.1.1.7]
  cydB (NF551_07050): cytochrome d ubiquinol oxidase subunit II [K00426; EC 7.1.1.7]
  NF551_14160: low molecular weight phosphotyrosine protein phosphatase [K25307; EC 3.1.3.48]
  wecB (NF551_10435): UDP-N-acetylglucosamine 2-epimerase (non-hydrolyzing) [K01791; EC 5.1.3.14]
  wecC (NF551_10450): UDP-N-acetyl-D-mannosamine dehydrogenase [K02472; EC 1.1.1.336]

Name of this pathway: Two-component system - Arthrobacter caoxuetaonis
KEGG pathway acao02020
Class: Environmental Information Processing > Signal transduction
